Organism: Glycine max
Source: MapMan bin assignment (MapMan store resource 533)

Genes assigned to this bin (6):
LOC100788020, LOC100790155, LOC100786840, LOC100780855, LOC100814443, LOC100809512

MapMan bin: Plant reproduction > fertilization > pollen tube guidance > regulatory protein (MLO)
Identifier: 28.3.1.2
Parent bin: Plant reproduction > fertilization > pollen tube guidance
